# Redox homeostasis > glutathione-based redox regulation > glutathione biosynthesis > glutathione synthetase (GS)

Organism: Beta vulgaris subsp. vulgaris
Source: MapMan bin assignment (MapMan store resource 534)

Genes assigned to this bin (1):
- bv4_083360_dwoa

Identifier: 10.3.1.2
Parent bin: Redox homeostasis > glutathione-based redox regulation > glutathione biosynthesis
